Gut microbiome atlas model msp_0942: Nicotinate and nicotinamide metabolism
Organism: Coriobacteriia bacterium CIM:MAG 1296 1 (metagenomic species pangenome msp_0942)
13 reactions.
The model file names no subsystems; reactions are grouped by the subsystem or pathway that their identifiers have in BiGG, VMH, KEGG or MetaCyc, so a group may be only a fragment of its pathway.

reaction | equation | compartment | EC | gene rule | PMID
rxn00077: ATP:NAD+ 2'-phosphotransferase | ATP + NAD → NADP + ADP | cytosol | 2.7.1.23 | - | -
rxn00105: ATP:nicotinamide-nucleotide adenylyltransferase | ATP + Nicotinamide ribonucleotide ⇌ NAD + PPi | cytosol | 2.7.7.1, 2.7.7.18 | - | -
rxn00338: L-aspartate oxidase | O2 + L-Aspartate → H2O2 + H+ + Iminoaspartate | cytosol | 1.4.3.16 | - | -
rxn01669: Nicotinamide-D-ribonucleotide amidohydrolase | H2O + Nicotinamide ribonucleotide → NH3 + Nicotinate ribonucleotide | cytosol | 3.5.1.42 | - | -
rxn01265: Nicotinate D-ribonucleotide:pyrophosphate phosphoribosyltransferase | PPi + Nicotinate ribonucleotide ⇌ H+ + PRPP + Niacin | cytosol | 2.4.2.11 | - | -
rxn01647: Nicotinate D-ribonucleoside:orthophosphate ribosyltransferase | Phosphate + Nicotinate D-ribonucleoside ⇌ Niacin + Ribose 1-phosphate | cytosol | 2.4.2.1 | - | -
rxn01646: N-Ribosylnicotinamide:orthophosphate ribosyltransferase | Phosphate + N-Ribosylnicotinamide ⇌ Nicotinamide + Ribose 1-phosphate | cytosol | 2.4.2.1 | - | -
rxn02155: ATP:nicotinamide-nucleotide adenylyltransferase | ATP + Nicotinate ribonucleotide ⇌ PPi + Deamido-NAD | cytosol | 2.7.7.1, 2.7.7.18 | - | -
rxn00190: Deamido-NAD+:L-glutamine amido-ligase (AMP-forming) | H2O + ATP + L-Glutamine + Deamido-NAD → NAD + PPi + AMP + L-Glutamate | cytosol | 6.3.5.1 | - | -
rxn02400: Nicotinate D-ribonucleotide phosphohydrolase | H2O + Nicotinate ribonucleotide → Phosphate + H+ + Nicotinate D-ribonucleoside | cytosol | 3.1.3.5 | - | -
rxn01670: Nicotinamide ribonucleotide phosphohydrolase | H2O + Nicotinamide ribonucleotide → Phosphate + H+ + N-Ribosylnicotinamide | cytosol | 3.1.3.5 | - | -
rxn02202: 2,3-Dimethylmalate hydro-lyase | 2,3-Dimethylmalate ⇌ H2O + Dimethylmaleic acid | cytosol | 4.2.1.85 | - | -
rxn02523: Pyrazinamidase | H2O + Maleamate → NH3 + Maleate | cytosol | 3.5.1.- | - | -